Organism: Brachypodium distachyon
Source: MapMan bin assignment (PLAZA 5.0)

Genes assigned to this bin (1):
- LOC100831916 (glutamyl-tRNA(Gln) amidotransferase subunit C, chloroplastic/mitochondrial)

MapMan bin: Protein biosynthesis > aminoacyl-tRNA synthetase activities > glutamyl-tRNA-dependent amidotransferase complex > component GatC
Identifier: 17.2.8.3
Parent bin: Protein biosynthesis > aminoacyl-tRNA synthetase activities > glutamyl-tRNA-dependent amidotransferase complex
